Organism: Diploscapter pachys. Proteins placed by automatic annotation (unreviewed entries).

Sub-pathway: 7,8-dihydroneopterin triphosphate from GTP
Step 1 of 1: GTP cyclohydrolase I (EC 3.5.4.16). Genes: WR25_23776 (A0A2A2JME2), WR25_15918 (A0A2A2JMX7)
  GTP + H2O = 7,8-dihydroneopterin 3'-triphosphate + formate + H(+) [RHEA:17473]

Pathway: 7,8-dihydroneopterin triphosphate biosynthesis (cofactor biosynthesis) in Diploscapter pachys.
